Organism: Mesobacillus foraminis. Proteins placed by automatic annotation (unreviewed entries).

Sub-pathway: L-ornithine and urea from L-arginine
Step 1 of 1: arginase (EC 3.5.3.1). Genes: EV146_101395 (A0A4R2BQ52)
  L-arginine + H2O = urea + L-ornithine [RHEA:20569]

Pathway: urea cycle (nitrogen metabolism) in Mesobacillus foraminis.
